AGORA2 Enterococcus faecalis ERR2221223: Butanoate metabolism
Organism: Enterococcus faecalis ERR2221223
3 reactions and 2 genes.

1. acetolactate decarboxylase, EC 4.1.1.5
   (S)-2-Acetolactate + H+ -> (R)-Acetoin + CO2  (cytosol)
   Genes: ERR2221223.contigs.RAST.CDS.2756

2. acetoin dehydrogenase complex, EC 2.3.1.190
   (R)-Acetoin + CoA + NAD+ <-> Acetaldehyde + Acetyl-CoA + H+ + NADH  (cytosol)

3. Butyrate kinase, reversible, EC 2.7.2.7
   ATP + Butyrate <-> ADP + Butanoyl phosphate  (cytosol)
   Genes: ERR2221223.contigs.RAST.CDS.1213